glycolate and glyoxylate degradation II

Organism: Cajanus Cajan
Source: PigeonpeaCyc enzyme list, placed on PMN pathways by enzyme name (computationally predicted pathway/genome database)

Identifier: GLYOXDEG-PWY
Synonyms: glyoxylate degradation
Pathway class: Glycolate Degradation
Evidence in the reference record: experimental

Summary (from the reference record of this pathway):
General background: Glycolate as an intermediate of the photorespiration pathway as well as glyoxylate an compound involved in the glyoxylate cycle are compounds that can branch off from those pathways. Both compounds are recycled as carbon and energy source in the glycolate and glyoxylate degradation (this pathway) which channels the metabolism towards the TCA cycle II (plants and fungi), the central component of carbohydrate metabolism. About the pathway: The two reactions of this pathway are embedded in other pathways as well (see photorespiration, glyoxylate cycle). The first step is catalyzed by glycolate dehydrogenase, the enzyme that oxidizes glycolate and forms glyoxylate. It has not been ruled out that the enzyme might be involved in other catalytic activities in vivo as well [PMID 14966218]. The second step is carried out by malate synthase, one of the key enzymes in the glyoxylate cycle. The enzyme has been identified in Arabidopsis and shown to be partially dispensable for lipid utilization and gluconeogenesis in Arabidopsis seedlings [PMID 15272001]. Usually the enzyme participates in storage lipid mobilization in germinating seeds and seedlings of higher plants by catalyzing the condensation of glyoxylate and acetyl coenzyme A to form malate [PMID 2914930].

Steps:
1. an oxidized electron carrier + glycolate => a reduced two electron carrier + glyoxylate (EC 1.1.99.14; GLYCOLATEDEHYDRO-RXN)
   enzyme: glycolate dehydrogenase, encoded by CAJAN_10120.1
2. acetyl-CoA + H2O + glyoxylate => H+ + (S)-malate + coenzyme A (EC 2.3.3.9; MALSYN-RXN)
   enzyme: malate synthase A, encoded by CAJAN_11214.1, CAJAN_11244.1

Genes (3): CAJAN_10120.1, CAJAN_11214.1, CAJAN_11244.1
